Pathway: Vancomycin resistance - Phaeobacter inhibens DSM 17395
KEGG pathway pga01502
Organism: Phaeobacter inhibens DSM 17395 (Prokaryotes > Bacteria > Alphaproteobacteria > Phaeobacter)
Projected from a reference pathway through KEGG orthologs, so not all of it need apply to this organism.
Class: Human Diseases > Drug resistance: antimicrobial

## Genes
* ddl (PGA1_c09660): D-alanine--D-alanine ligase Ddl [K01921; EC 6.3.2.4]
* alr (PGA1_c10880): alanine racemase, biosynthetic [K01775; EC 5.1.1.1]
* murF (PGA1_c09530): UDP-N-acetylmuramoyl-tripeptide--D-alanyl-D-alanine ligase MurF [K01929; EC 6.3.2.10]
* mraY (PGA1_c09540): phospho-N-acetylmuramoyl-pentapeptide-transferase MraY [K01000; EC 2.7.8.13]
* murG (PGA1_c09610): UDP-N-acetylglucosamine--N-acetylmuramyl-(pentapeptide) pyrophosphoryl-undecaprenol N-acetylglucosamine transferase MurG [K02563; EC 2.4.1.227]
